Mismatch repair - Mycobacterium adipatum
KEGG pathway madi03430
Organism: Mycobacterium adipatum (Prokaryotes > Bacteria > Actinomycetota > Mycobacterium)
Genes are placed on KEGG's reference pathway by orthology. The organism may not use every step.
Only part of this genome's gene assignments is listed here.
Class: Genetic Information Processing > Replication and repair

Genes
  A7U43_20545: DNA ligase (NAD(+)) LigA [K01972; EC 6.5.1.2]
  A7U43_17145: DNA polymerase III subunit alpha [K02337; EC 2.7.7.7]
  A7U43_02730: DNA polymerase III subunit beta [K02338; EC 2.7.7.7]
  A7U43_12490: DNA polymerase III subunit delta [K02340; EC 2.7.7.7]
  A7U43_06095: DNA polymerase III subunit delta' [K02341; EC 2.7.7.7]
  A7U43_05300: DNA polymerase III subunit epsilon [K02342; EC 2.7.7.7]
  A7U43_05250: DNA polymerase III subunit gamma/tau [K02343; EC 2.7.7.7]
  A7U43_02985: single-stranded DNA-binding protein [K03111]
  A7U43_11835: single-stranded DNA-binding protein [K03111]
  A7U43_09350: exodeoxyribonuclease VII large subunit [K03601; EC 3.1.11.6]
  A7U43_09345: exodeoxyribonuclease VII small subunit [K03602; EC 3.1.11.6]
  A7U43_22650: ATP-dependent DNA helicase [K03657; EC 5.6.2.4]
  A7U43_22725: ATP-dependent DNA helicase [K03657; EC 5.6.2.4]
  A7U43_24470: ATP-dependent DNA helicase PcrA [K03657; EC 5.6.2.4]
